# DNA damage response > nucleotide excision repair (NER) > multi-functional TFIIh complex > core module

Organism: Anthoceros agrestis
Source: MapMan bin assignment (PLAZA 5.0)

DNA damage response > nucleotide excision repair (NER) > multi-functional TFIIh complex > core module > subunit XPD (1):
AagrBONN_evm.TU.Sc2ySwM_228.154

DNA damage response > nucleotide excision repair (NER) > multi-functional TFIIh complex > core module > subunit SSL1 (1):
AagrBONN_evm.TU.Sc2ySwM_344.4431

DNA damage response > nucleotide excision repair (NER) > multi-functional TFIIh complex > core module > subunit SSL2/XPB (1):
AagrBONN_evm.TU.Sc2ySwM_368.2338

DNA damage response > nucleotide excision repair (NER) > multi-functional TFIIh complex > core module > subunit TFB1 (1):
AagrBONN_evm.TU.Sc2ySwM_117.3105

DNA damage response > nucleotide excision repair (NER) > multi-functional TFIIh complex > core module > subunit TFB2 (1):
AagrBONN_evm.TU.Sc2ySwM_117.270

DNA damage response > nucleotide excision repair (NER) > multi-functional TFIIh complex > core module > subunit TFB5 (1):
- AagrBONN_evm.TU.Sc2ySwM_362.2353

Identifier: 14.6.3.2
Parent bin: DNA damage response > nucleotide excision repair (NER) > multi-functional TFIIh complex
Child terms with annotated genes: DNA damage response > nucleotide excision repair (NER) > multi-functional TFIIh complex > core module > subunit XPD (1); DNA damage response > nucleotide excision repair (NER) > multi-functional TFIIh complex > core module > subunit SSL1 (1); DNA damage response > nucleotide excision repair (NER) > multi-functional TFIIh complex > core module > subunit SSL2/XPB (1); DNA damage response > nucleotide excision repair (NER) > multi-functional TFIIh complex > core module > subunit TFB1 (1); DNA damage response > nucleotide excision repair (NER) > multi-functional TFIIh complex > core module > subunit TFB2 (1); DNA damage response > nucleotide excision repair (NER) > multi-functional TFIIh complex > core module > subunit TFB5 (1)
